Acetyl-CoA biosynthesis in Corynebacterium occultum

Class: Metabolic intermediate biosynthesis. Proteins placed by automatic annotation (unreviewed entries).

Sub-pathway: acetyl-CoA from acetate
Step 1 of 2: acetate kinase (EC 2.7.2.1). Genes: ackA (COCCU_12385, A0A6B8W8T9)
  acetate + ATP = acetyl phosphate + ADP [RHEA:11352]
